Hyaluronan biosynthesis in Liparis tanakae

Class: Glycan biosynthesis. Proteins placed by automatic annotation (unreviewed entries).

Member: hyaluronan synthase (EC 2.4.1.212). Genes: HAS2 (EYF80_049554, A0A4Z2FGE0)
  [hyaluronan](n) + UDP-N-acetyl-alpha-D-glucosamine = N-acetyl-beta-D-glucosaminyl-(1->4)-[hyaluronan](n) + UDP + H(+) [RHEA:20465]
  N-acetyl-beta-D-glucosaminyl-(1->4)-[hyaluronan](n) + UDP-alpha-D-glucuronate = [hyaluronan](n+1) + UDP + H(+) [RHEA:12528]
